Organism: Homo sapiens
Evidence: text mining, prediction, high-throughput screens or automatic expansion of pathway diagrams; not curated as such by hand

Text-mined or predicted regulation:
TP53 (Cellular tumor antigen p53) induces transcription of [this gene product] [ExTRI; PMID 20833636, 23343762]
E2F4 (Transcription factor E2F4) regulates transcription of [this gene product] [HTRIdb, PAZAR, DoRothEA confidence D; PMID 17531812]
Transcription factors without a cited paper, each regulates transcription of [this gene product]: ARID2 [ReMap, DoRothEA confidence D]; CEBPA [JASPAR, PAZAR, DoRothEA confidence C]; E2F1, ESR1, ETS1, FOS, FOXA1, GATA3, MITF [PAZAR, DoRothEA confidence D]; HNF4A [ENCODE-proximal, PAZAR, DoRothEA confidence D]

Target: PANK1
Identifier: Q8TE04
Protein name: Pantothenate kinase 1